NAD biosynthesis in Halalkalicoccus jeotgali B3

Genome GCF_000196895.1 (Euryarchaeota); 4 of 9 orthologous groups present.

- PncB, Nicotinate phosphoribosyltransferase (COG1488; EC 6.3.4.21): HACJB3_RS14330 (WP_008416431.1, 379 aa)
  5-phospho-alpha-D-ribose 1-diphosphate + nicotinate + ATP + H2O = nicotinate beta-D-ribonucleotide + ADP + phosphate + diphosphate
- NadE, NAD+ synthase (COG0171; EC 6.3.1.5): HACJB3_RS04205 (WP_008414291.1, 262 aa), HACJB3_RS05785 (WP_008414782.1, 303 aa)
  deamido-NAD(+) + NH4(+) + ATP = AMP + diphosphate + NAD(+) + H(+)
- NadR, Nicotinamide mononucleotide adenylyltransferase (COG1056; EC 2.7.7.1): HACJB3_RS13790 (WP_008416291.1, 172 aa)
  beta-nicotinamide D-ribonucleotide + ATP + H(+) = diphosphate + NAD(+)
- PncC, Nicotinamide mononucleotide deamidase (COG1546; EC 3.5.1.42): HACJB3_RS12200 (WP_008415785.1, 164 aa)
  beta-nicotinamide D-ribonucleotide + H2O = nicotinate beta-D-ribonucleotide + NH4(+)
Not found in this genome: NadB (COG0029), NadA (COG0379), NadC (COG0157), NadD (COG1057), NadR3 (COG3172)
